A KEGG organism pathway
Organism: Alkalicella caledoniensis (Prokaryotes > Bacteria > Clostridia > Alkalicella)
Projected from a reference pathway through KEGG orthologs, so not all of it need apply to this organism.

Reactions:
  Propanoyl-CoA <=> Propenoyl-CoA. Electron-transferring flavoprotein + Propanoyl-CoA <=> Reduced electron-transferring flavoprotein + Propenoyl-CoA (R04432, EC 1.3.8.1). Catalysed by butyryl-CoA dehydrogenase: HYG86_03470.
  beta-Alanine => Pantothenate. ATP + (R)-Pantoate + beta-Alanine <=> AMP + Diphosphate + Pantothenate (R02473, EC 6.3.2.1). Catalysed by pantoate--beta-alanine ligase: HYG86_03015.
  L-Aspartate => beta-Alanine. L-Aspartate <=> beta-Alanine + CO2 (R00489, EC 4.1.1.11). Catalysed by aspartate 1-decarboxylase: HYG86_03010.

This pathway is beta-Alanine metabolism - Alkalicella caledoniensis.
KEGG pathway acae00410
Class: Metabolism > Metabolism of other amino acids
